One subsystem of 272917.10 (emmamglass/ProbioticsAndWomensHealth), a genome-scale metabolic model of Planococcus chinensis: 6 reactions and 6 genes.
The model file names no subsystems; reactions are grouped by the subsystem or pathway that their identifiers have in BiGG, VMH, KEGG or MetaCyc, so a group may be only a fragment of its pathway.
Gene identifiers with a prefix, such as euz:DVS28_a3160, appear to be sequence matches in KEGG and can belong to other species.

1. rxn07876, EC 1.2.1.-
   (R)-(+)-Citronellal + H2O + NAD ⇌ Citronellate + NADH + 2 H+  (cytosol)
   Genes: euz:DVS28_a3160

2. rxn07885, EC 1.2.1.-
   (S)-(-)-Citronellal + H2O + NAD ⇌ NADH + 2 H+ + Citronellate  (cytosol)
   Genes: euz:DVS28_a3160

3. 3-Hydroxy-3-(4-Methylpent-3-En-1-Yl)Glutaryl-Coa Acetate-Lyase (7-Methyl-3-Oxooct-6-Enoyl-Coa-Forming), EC 4.1.3.26, 4.1.3.4
   3-Hydroxy-3-(4-methylpent-3-en-1-yl)glutaryl-CoA ⇌ 7-Methyl-3-oxo-6-octenoyl-CoA + Acetate  (cytosol)
   Genes: pgq:FK545_04465 or pgq:FK545_19720

4. 7-methyl-3-oxo-6-octenoyl-CoA:acetyl-CoA C-acyltransferase, EC 2.3.1.-, 2.3.1.16
   CoA + 7-Methyl-3-oxo-6-octenoyl-CoA ⇌ 5-Methylhex-4-enoyl-CoA + Acetyl-CoA  (cytosol)
   Genes: pln:Plano_0365 or pana:BBH88_15420

5. 3-methylcrotonyl-CoA:acetyl-CoA C-acyltransferase, EC 2.3.1.-, 2.3.1.16
   5-Methyl-3-oxo-4-hexenoyl-CoA + CoA ⇌ Acetyl-CoA + Dimethylacryloyl-CoA  (cytosol)
   Genes: pln:Plano_0365 or pana:BBH88_15420

6. 3-hydroxy-5-methylhex-4-enoyl-CoA:NAD+ oxidoreductase, EC 1.1.1.35
   3-Hydroxy-5-methylhex-4-enoyl-CoA + NAD ⇌ 5-Methyl-3-oxo-4-hexenoyl-CoA + NADH + H+  (cytosol)
   Genes: play:DNR44_016460

Subsystem: Geraniol degradation